Organism: Xenorhabdus ishibashii. Proteins placed by automatic annotation (unreviewed entries).

Member: aconitate hydratase (EC 4.2.1.3); 2-methylcitrate dehydratase (EC 4.2.1.79). Genes: prpD (Xish_00666, A0A2D0KDP2)
  citrate = D-threo-isocitrate [RHEA:10336]
  (2S,3S)-2-methylcitrate = 2-methyl-cis-aconitate + H2O [RHEA:17725]
Member: aconitate hydratase (EC 4.2.1.3); 2-methylisocitrate dehydratase (EC 4.2.1.99). Genes: Xish_00752 (A0A2D0KDU7)
  citrate = D-threo-isocitrate [RHEA:10336]
  (2S,3R)-3-hydroxybutane-1,2,3-tricarboxylate = 2-methyl-cis-aconitate + H2O [RHEA:17941]
Member: methylisocitrate lyase (EC 4.1.3.30). Genes: prpB (Xish_00668, A0A2D0KDT0)
  (2S,3R)-3-hydroxybutane-1,2,3-tricarboxylate = pyruvate + succinate [RHEA:16809]

Pathway: propanoate degradation (organic acid metabolism) in Xenorhabdus ishibashii.
